# Riboflavin metabolism - Chromobacterium vaccinii
KEGG pathway cvc00740
Organism: Chromobacterium vaccinii (Prokaryotes > Bacteria > Betaproteobacteria > Chromobacterium)
Derived from the reference map by orthology, which does not show that the pathway is active here.
Only part of this genome's gene assignments is listed here.
Class: Metabolism > Metabolism of cofactors and vitamins

Riboflavin biosynthesis, plants and bacteria, GTP => riboflavin/FMN/FAD (module M00125, partly present):
1) GTP => 2,5-Diamino-6-(5-phospho-D-ribosylamino)pyrimidin-4(3H)-one. GTP + 4 H2O <=> Formate + 2,5-Diamino-6-(5-phospho-D-ribosylamino)pyrimidin-4(3H)-one + 2 Orthophosphate (R00425, EC 3.5.4.25). Catalysed by GTP cyclohydrolase II: BKX93_00255; 3,4-dihydroxy 2-butanone 4-phosphate synthase / GTP cyclohydrolase II: BKX93_02510.
2) 2,5-Diamino-6-(5-phospho-D-ribosylamino)pyrimidin-4(3H)-one => 5-Amino-6-(5'-phosphoribosylamino)uracil. 2,5-Diamino-6-(5-phospho-D-ribosylamino)pyrimidin-4(3H)-one + H2O <=> 5-Amino-6-(5'-phosphoribosylamino)uracil + Ammonia (R03459, EC 3.5.4.26). Catalysed by diaminohydroxyphosphoribosylaminopyrimidine deaminase / 5-amino-6-(5-phosphoribosylamino)uracil reductase: BKX93_19365.
3) 5-Amino-6-(5'-phosphoribosylamino)uracil => 5-Amino-6-(5'-phospho-D-ribitylamino)uracil. 5-Amino-6-(5'-phospho-D-ribitylamino)uracil + NADP+ <=> 5-Amino-6-(5'-phosphoribosylamino)uracil + NADPH + H+ (R03458, EC 1.1.1.193). Catalysed by diaminohydroxyphosphoribosylaminopyrimidine deaminase / 5-amino-6-(5-phosphoribosylamino)uracil reductase: BKX93_19365.
4) 5-Amino-6-(5'-phospho-D-ribitylamino)uracil => 5-Amino-6-(1-D-ribitylamino)uracil. Reaction R07280.
5) New starting compound: D-Ribulose 5-phosphate => L-3,4-Dihydroxybutan-2-one 4-phosphate. D-Ribulose 5-phosphate <=> L-3,4-Dihydroxybutan-2-one 4-phosphate + Formate (R07281, EC 4.1.99.12). Catalysed by 3,4-dihydroxy 2-butanone 4-phosphate synthase: BKX93_16360; 3,4-dihydroxy 2-butanone 4-phosphate synthase / GTP cyclohydrolase II: BKX93_02510.
6) 5-Amino-6-(1-D-ribitylamino)uracil + L-3,4-Dihydroxybutan-2-one 4-phosphate => 6,7-Dimethyl-8-(D-ribityl)lumazine. 5-Amino-6-(1-D-ribitylamino)uracil + L-3,4-Dihydroxybutan-2-one 4-phosphate <=> 6,7-Dimethyl-8-(D-ribityl)lumazine + 2 H2O + Orthophosphate (R04457, EC 2.5.1.78). Catalysed by 6,7-dimethyl-8-ribityllumazine synthase: BKX93_02515.
7) 6,7-Dimethyl-8-(D-ribityl)lumazine => Riboflavin. 2 6,7-Dimethyl-8-(D-ribityl)lumazine <=> Riboflavin + 5-Amino-6-(1-D-ribitylamino)uracil (R00066, EC 2.5.1.9). Catalysed by riboflavin synthase: BKX93_02500, BKX93_16355.
8) Riboflavin => FMN. ATP + Riboflavin <=> ADP + FMN (R00549, EC 2.7.1.26). Catalysed by riboflavin kinase / FMN adenylyltransferase: BKX93_08725.
9) FMN => FAD. ATP + FMN <=> Diphosphate + FAD (R00161, EC 2.7.7.2). Catalysed by riboflavin kinase / FMN adenylyltransferase: BKX93_08725.

Further reactions:
* FMN => Reduced FMN. Reduced FMN + NAD+ <=> FMN + NADH + H+ (R05705, EC 1.5.1.39). Catalysed by FMN reductase [NAD(P)H]: BKX93_08250.
* Reduced FMN => Dimethylbenzimidazole. Reduced FMN + Oxygen <=> Dimethylbenzimidazole + D-Erythrose 4-phosphate + H2O (R09083, EC 1.13.11.79). Catalysed by 5,6-dimethylbenzimidazole synthase: BKX93_20935.
* Dimethylallyl phosphate + Reduced FMN => Prenylated FMNH2. Dimethylallyl phosphate + Reduced FMN <=> Prenylated FMNH2 + Orthophosphate (R11225, EC 2.5.1.129). Catalysed by flavin prenyltransferase: BKX93_07415.
* FMN => Reduced FMN. Reduced FMN + NADP+ <=> FMN + NADPH + H+ (R05706, EC 1.5.1.39). Catalysed by FMN reductase [NAD(P)H]: BKX93_08250.
* Dimethylallyl diphosphate => Dimethylallyl phosphate. Dimethylallyl diphosphate + H2O <=> Dimethylallyl phosphate + Orthophosphate (R12896, EC 3.6.1.-). Catalysed by ADP-ribose diphosphatase: BKX93_22230.
